DNA replication in Alteromonas mediterranea DE

Class: Genetic information processing. Proteins placed by automatic annotation (unreviewed entries).

Member: ribonucleoside-diphosphate reductase (EC 1.17.4.1). Genes: MADE_1010770 (F2G3C0)
  a 2'-deoxyribonucleoside 5'-diphosphate + [thioredoxin]-disulfide + H2O = a ribonucleoside 5'-diphosphate + [thioredoxin]-dithiol [RHEA:23252]
Other members. Genes: MADE_1010775 (F2G3C1)
